phosphatidylglycerol biosynthesis II (non-plastidic)

Organism: Zea mays Il14H
Source: MaizeGDB_E2P2_Il14H E2P2 pathway table (computationally predicted pathway/genome database)

Identifier: PWY4FS-8
Pathway class: Phosphatidylglycerol Biosynthesis
Sub-pathways: CDP-diacylglycerol biosynthesis I
Evidence in the reference record: computational

Summary (from the reference record of this pathway):
The biosynthesis of phosphatidylglycerol occurs at three subcellular locations, chloroplast, mitochondrion and ER. The chloroplastidic pathway (phosphatidylglycerol biosynthesis I (plastidic)) utilizes acyl-ACP as the acyl-donor [PMID 16774646], whereas the non-chloroplastidic pathway (depicted here) uses acyl-CoA as the acyl-donor.

Reactions in order:
[CDP-diacylglycerol biosynthesis I]
1. glycerone phosphate + NAD(P)H + H+ => sn-glycerol 3-phosphate + NAD(P)+ (EC 1.1.1.94; GLYC3PDEHYDROGBIOSYN-RXN)
   no enzyme is linked to this step in the database
2. an acyl-CoA + sn-glycerol 3-phosphate => a 2-lysophosphatidate + coenzyme A (EC 2.3.1.15; RXN-1381)
   enzyme: glycerol-3-phosphate 1-O-acyltransferase, encoded by Zm00028ab005250, Zm00028ab024840, Zm00028ab048900, Zm00028ab057020, Zm00028ab064100, Zm00028ab118230, Zm00028ab130370, Zm00028ab140090, Zm00028ab150760, Zm00028ab163720, Zm00028ab178490, Zm00028ab231220, Zm00028ab297390, Zm00028ab331840, Zm00028ab356920, Zm00028ab360600, Zm00028ab368480, Zm00028ab406450
3. an acyl-CoA + a 2-lysophosphatidate => a phosphatidate + coenzyme A (EC 2.3.1.51; RXN-1623)
   enzyme: 1-acylglycerol-3-phosphate O-acyltransferase, encoded by Zm00028ab105020, Zm00028ab117520, Zm00028ab154870, Zm00028ab170910, Zm00028ab227090, Zm00028ab299930
4. CTP + a phosphatidate + H+ => a CDP-diacylglycerol + diphosphate (EC 2.7.7.41; CDPDIGLYSYN-RXN)
   enzyme: phosphatidate cytidylyltransferase, encoded by Zm00028ab099920, Zm00028ab156210, Zm00028ab207540, Zm00028ab214710, Zm00028ab237310, Zm00028ab380460
5. a CDP-diacylglycerol + sn-glycerol 3-phosphate => CMP + a phosphatidylglycerophosphate + H+ (EC 2.7.8.5; PHOSPHAGLYPSYN-RXN)
   enzyme: CDP-diacylglycerol--glycerol-3-phosphate 1-phosphatidyltransferase, encoded by Zm00028ab154450
6. a phosphatidylglycerophosphate + H2O => a phosphatidylglycerol + phosphate (EC 3.1.3.27; PGPPHOSPHA-RXN)
   enzyme: phosphatidylglycerophosphatase, encoded by Zm00028ab154210

Genes (32): Zm00028ab005250, Zm00028ab024840, Zm00028ab048900, Zm00028ab057020, Zm00028ab064100, Zm00028ab118230, Zm00028ab130370, Zm00028ab140090, Zm00028ab150760, Zm00028ab163720, Zm00028ab178490, Zm00028ab231220, Zm00028ab297390, Zm00028ab331840, Zm00028ab356920, Zm00028ab360600, Zm00028ab368480, Zm00028ab406450, Zm00028ab105020, Zm00028ab117520, Zm00028ab154870, Zm00028ab170910, Zm00028ab227090, Zm00028ab299930, Zm00028ab099920, Zm00028ab156210, Zm00028ab207540, Zm00028ab214710, Zm00028ab237310, Zm00028ab380460, Zm00028ab154450, Zm00028ab154210
